Pyrimidine catabolism in Megamonas rupellensis DSM 19944
Subsystem of AGORA2 Megamonas rupellensis DSM 19944, a genome-scale metabolic model of Megamonas rupellensis DSM 19944, version 2.01. It holds 13 reactions and 7 genes.
Reactions are grouped by the subsystem they have in other AGORA2 strains.

1. Cytosine Deaminase, EC 3.5.4.1
   cytosine + H2O + H+ -> Ammonium + uracil  (cytoplasm)
   Genes: F553_RS0108070

2. Pyrimidine-Nucleoside Phosphorylase (Uracil), EC 2.4.2.2, 2.4.2.3
   phosphate + Uridine <-> alpha-D-Ribose 1-phosphate + uracil  (cytoplasm)
   Genes: F553_RS0104130

3. pyrimidine nucleoside phosphorylase cytosine, EC 2.4.2.2
   cytosine + alpha-D-Ribose 1-phosphate <-> Cytidine + phosphate  (cytoplasm)
   Genes: F553_RS0104130

4. Cytidine Deaminase, EC 3.5.4.5
   Cytidine + H2O + H+ -> Ammonium + Uridine  (cytoplasm)
   Genes: F553_RS0104110

5. DCMP Deaminase, EC 3.5.4.12
   dCMP + H2O + H+ <-> dUMP + Ammonium  (cytoplasm)
   Genes: F553_RS0108295

6. 5-Nucleotidase (dUMP), EC 3.1.3.5, 3.1.3.89
   dUMP + H2O -> Deoxyuridine + phosphate  (cytoplasm)
   Genes: F553_RS0110825 or surE

7. DUTP Diphosphatase, EC 3.6.1.-, 3.6.1.23, 3.6.1.9
   dUTP + H2O -> dUMP + H+ + Diphosphate  (cytoplasm)
   Genes: dut

8. 5-Methylcytosine aminohydrolase, EC 3.5.4.1
   5-Methylcytosine + H2O + H+ -> Ammonium + Thymine  (cytoplasm)
   Genes: F553_RS0108070

9. 5-Nucleotidase (UMP), EC 3.1.3.5
   H2O + UMP -> phosphate + Uridine  (cytoplasm)
   Genes: F553_RS0110825

10. 5-Nucleotidase (dCMP), EC 3.1.3.5, 3.1.3.89
   dCMP + H2O -> Deoxycytidine + phosphate  (cytoplasm)
   Genes: F553_RS0110825

11. Deoxycytidine Deaminase, EC 3.5.4.5
   Deoxycytidine + H2O + H+ -> Deoxyuridine + Ammonium  (cytoplasm)
   Genes: F553_RS0104110

12. 5-Nucleotidase (CMP), EC 3.1.3.5, 3.1.3.91
   CMP + H2O -> Cytidine + phosphate  (cytoplasm)
   Genes: F553_RS0110825

13. 5-Nucleotidase (dTMP), EC 3.1.3.35, 3.1.3.5, 3.1.3.89
   dTMP + H2O -> phosphate + Thymidine  (cytoplasm)
   Genes: F553_RS0110825

Genes: F553_RS0108070, F553_RS0104110, F553_RS0108295, dut, F553_RS0110825, surE, F553_RS0104130